Pathway: Prostate cancer - Lutra lutra (Eurasian river otter)
KEGG pathway llv05215
Organism: Lutra lutra (Eurasian river otter) (Eukaryotes > Animals > Mammals > Carnivora)
Genes are placed on KEGG's reference pathway by orthology. The organism may not use every step.
Class: Human Diseases > Cancer: specific types

Prostate cancer constitutes a major health problem in Western countries. It is the most frequently diagnosed cancer among men and the second leading cause of male cancer deaths. The identification of key molecular alterations in prostate-cancer cells implicates carcinogen defenses (GSTP1), growth-factor-signaling pathways (NKX3.1, PTEN, and p27), and androgens (AR) as critical determinants of the phenotype of prostate-cancer cells. Glutathione S-transferases (GSTP1) are detoxifying enzymes. Cells of prostatic intraepithelial neoplasia, devoid of GSTP1, undergo genomic damage mediated by carcinogens. NKX3.1, PTEN, and p27 regulate the growth and survival of prostate cells in the normal prostate. Inadequate levels of PTEN and NKX3.1 lead to a reduction in p27 levels and to increased proliferation and decreased apoptosis. Androgen receptor (AR) is a transcription factor that is normally activated by its androgen ligand. During androgen withdrawal therapy, the AR signal transduction pathway also could be activated by amplification of the AR gene, by AR gene mutations, or by altered activity of AR coactivators. Through these mechanisms, tumor cells lead to the emergence of androgen-independent prostate cancer.

## Interactions and regulation (reference wiring, genes placed by orthology)
GSTP1/125110257 [GSTP] has lost its interaction with 2-Amino-1-methyl-6-phenylimidazo[4,5-b]pyridine.
CDKN1B has lost its interaction with the complex of CDK2 + CCNE2/CCNE1.
The complex of CDK2 + CCNE2/CCNE1 phosphorylates RB1.
PTEN has lost its interaction with Phosphatidylinositol-3,4,5-trisphosphate.
NKX3-1 has lost its interaction with AKT3/AKT1/AKT2.
AKT3/AKT1/AKT2 activates MDM2, CHUK/IKBKB/IKBKG and MTOR by phosphorylation.
AKT3/AKT1/AKT2 inhibits CASP9, BAD, FOXO1, CDKN1A, CDKN1B and GSK3B by phosphorylation.
CHUK/IKBKB/IKBKG phosphorylates NFKBIA.
MDM2 inhibits TP53.
GSK3B inhibits ATF4 group (ATF4, CREB1, CREB5, CREB3, CREB3L4, CREB3L3, CREB3L1, CREB3L2) and CTNNB1 by phosphorylation.
ATF4 group inhibits CREBBP/EP300.
CREBBP/EP300 has lost its interaction with TP53.
CTNNB1 inhibits CREBBP/EP300.
CTNNB1 activates TCF7 group (TCF7, TCF7L1, TCF7L2, LEF1).
TCF7 group induces expression of CCND1.
E2F1/E2F2/E2F3 dissociates from RB1.
EGF group (EGF, PDGFA, PDGFB, INS, PDGFC, PDGFD, IGF1) activates EGFR group (EGFR, FGFR1, PDGFRA, ERBB2, INSRR, IGF1R, PDGFRB, FGFR2).
EGFR group activates PIK3CA group (PIK3CA, PIK3CB, PIK3CD, PIK3R1, PIK3R2, PIK3R3) and GRB2.
PIK3CA group activates PDPK1 and AKT3/AKT1/AKT2 via Phosphatidylinositol-3,4,5-trisphosphate.
PDPK1 activates AKT3/AKT1/AKT2 by phosphorylation.
GRB2 activates SOS1/SOS2.
SOS1/SOS2 activates HRAS/KRAS/NRAS.
HRAS/KRAS/NRAS activates BRAF/RAF1/ARAF.
BRAF/RAF1/ARAF activates MAP2K1/MAP2K2 by phosphorylation.
MAP2K1/MAP2K2 activates MAPK1/MAPK3 by phosphorylation.
NFKB1/RELA dissociates from NFKBIA.
NFKB1/RELA induces expression of BCL2.
Dihydrotestosterone activates HSP90AB1 group (HSP90AB1, HSP90AA1, HSP90B1, 125092011 [HSP90A], 125098939 [HSP90A]).
Testosterone activates HSP90AB1 group.
Progesterone/Flutamide/Estradiol-17beta activates HSP90AB1 group.

## Genes
GSTP1 (125110256): glutathione S-transferase P-like isoform X1 [K23790; EC 2.5.1.18]
125110257: glutathione S-transferase P [K23790; EC 2.5.1.18]
CDKN1B (125106593): cyclin-dependent kinase inhibitor 1B [K06624]
CDK2 (125106521): LOW QUALITY PROTEIN: cyclin-dependent kinase 2-like [K02206; EC 2.7.11.22]
CCNE2 (125096979): G1\/S-specific cyclin-E2 [K06626]
CCNE1 (125089714): G1\/S-specific cyclin-E1 isoform X1 [K06626]
RB1 (125096420): retinoblastoma-associated protein [K06618]
E2F1 (125109172): transcription factor E2F1 isoform X1 [K17454]
E2F2 (125097872): transcription factor E2F2 isoform X1 [K09389]
E2F3 (125102168): transcription factor E2F3 isoform X1 [K06620]
TMPRSS2 (125094004): transmembrane protease serine 2-like [K09633; EC 3.4.21.122]
ERG (125094243): transcriptional regulator ERG isoform X1 [K09435]
PLAU (125084356): urokinase-type plasminogen activator-like [K01348; EC 3.4.21.73]
PLAT (125092797): tissue-type plasminogen activator-like [K01343; EC 3.4.21.68]
125078732: stromelysin-1 [K01394; EC 3.4.24.17]
MMP10 (125078733): stromelysin-2-like [K01394; EC 3.4.24.17]
MMP9 (125109962): matrix metalloproteinase-9 isoform X1 [K01403; EC 3.4.24.35]
ZEB1 (125108004): zinc finger E-box-binding homeobox 1 isoform X1 [K09299]
IL1R2 (125109725): interleukin-1 receptor type 2-like isoform X1 [K04387]
SPINT1 (125105284): Kunitz-type protease inhibitor 1 [K15619]
ETV5 (125101811): ETS translocation variant 5 [K15593]
INS (125079072): insulin [K04526]
PDGFA (125090848): platelet-derived growth factor subunit A isoform X1 [K04359]
PDGFB (125107099): platelet-derived growth factor subunit B isoform X1 [K17386]
PDGFC (125093106): platelet derived growth factor C/D [K05450]
PDGFD (125079346): platelet derived growth factor C/D [K05450]
EGF (125093282): epidermal growth factor [K04357]
IGF1 (125106739): insulin-like growth factor 1 [K05459]
INSRR (125085736): insulin receptor-related protein isoform X1 [K05086; EC 2.7.10.1]
PDGFRA (125093724): platelet-derived growth factor receptor alpha [K04363; EC 2.7.10.1]
PDGFRB (125100170): platelet-derived growth factor receptor beta isoform X1 [K05089; EC 2.7.10.1]
FGFR1 (125092758): fibroblast growth factor receptor 1 isoform X1 [K04362; EC 2.7.10.1]
FGFR2 (125084713): fibroblast growth factor receptor 2 isoform X1 [K05093; EC 2.7.10.1]
EGFR (125080419): epidermal growth factor receptor [K04361; EC 2.7.10.1]
ERBB2 (125087205): receptor tyrosine-protein kinase erbB-2 [K05083; EC 2.7.10.1]
IGF1R (125105350): insulin-like growth factor 1 receptor isoform X1 [K05087; EC 2.7.10.1]
PIK3CA (125100627): phosphatidylinositol 4,5-bisphosphate 3-kinase catalytic subunit alpha isoform [K00922; EC 2.7.1.153]
PIK3CB (125103868): phosphatidylinositol 4,5-bisphosphate 3-kinase catalytic subunit beta isoform [K00922; EC 2.7.1.153]
PIK3CD (125096824): phosphatidylinositol 4,5-bisphosphate 3-kinase catalytic subunit delta isoform isoform X1 [K00922; EC 2.7.1.153]
PIK3R1 (125099801): phosphatidylinositol 3-kinase regulatory subunit alpha isoform X1 [K02649]
PIK3R2 (125082268): phosphatidylinositol 3-kinase regulatory subunit beta [K02649]
PIK3R3 (125097558): phosphatidylinositol 3-kinase regulatory subunit gamma [K02649]
PTEN (125084450): phosphatidylinositol 3,4,5-trisphosphate 3-phosphatase and dual-specificity protein phosphatase PTEN isoform X1 [K01110; EC 3.1.3.16, 3.1.3.48, 3.1.3.67]
PDPK1 (125090410): 3-phosphoinositide-dependent protein kinase 1 [K06276; EC 2.7.11.1]
NKX3-1 (125092878): homeobox protein Nkx-3.1-like [K09348]
AKT3 (125086439): RAC-gamma serine/threonine-protein kinase isoform X1 [K04456; EC 2.7.11.1]
AKT1 (125104283): RAC-alpha serine/threonine-protein kinase [K04456; EC 2.7.11.1]
AKT2 (125089561): RAC-beta serine/threonine-protein kinase isoform X1 [K04456; EC 2.7.11.1]
CASP9 (125098709): caspase-9-like isoform X1 [K04399; EC 3.4.22.62]
BAD (125079150): Bcl-2-antagonist of cell death [K02158]
FOXO1 (125096352): forkhead box protein O1 isoform X1 [K07201]
CDKN1A (125102743): cyclin-dependent kinase inhibitor 1A [K06625]
MDM2 (125107551): E3 ubiquitin-protein ligase Mdm2 isoform X1 [K06643; EC 2.3.2.27]
TP53 (125087037): cellular tumor antigen p53 isoform X1 [K04451]
GSK3B (125097853): glycogen synthase kinase-3 beta isoform X1 [K03083; EC 2.7.11.26]
CREB1 (125095039): cyclic AMP-responsive element-binding protein 1 isoform X1 [K05870]
ATF4 (125106338): cyclic AMP-dependent transcription factor ATF-4 [K04374]
CREB3 (125083953): cyclic AMP-responsive element-binding protein 3-like [K09048]
CREB3L4 (125085653): cyclic AMP-responsive element-binding protein 3-like protein 4 [K09048]
CREB3L3 (125086626): cyclic AMP-responsive element-binding protein 3-like protein 3 isoform X1 [K09048]
CREB3L1 (125079521): cyclic AMP-responsive element-binding protein 3-like protein 1 isoform X1 [K09048]
CREB3L2 (125080714): cyclic AMP-responsive element-binding protein 3-like protein 2 [K09048]
CREB5 (125080867): cyclic AMP-responsive element-binding protein 5 isoform X1 [K09047]
CTNNB1 (125106092): catenin beta 1 [K02105]
CREBBP (125091150): CREB-binding protein isoform X1 [K04498; EC 2.3.1.48]
EP300 (125106189): histone acetyltransferase p300 [K04498; EC 2.3.1.48]
TCF7 (125099902): transcription factor 7 isoform X1 [K02620]
TCF7L1 (125108462): transcription factor 7-like 1 isoform X1 [K04490]
TCF7L2 (125084325): transcription factor 7-like 2 isoform X1 [K04491]
LEF1 (125093264): lymphoid enhancer-binding factor 1 isoform X1 [K04492]
CCND1 (125078419): G1/S-specific cyclin-D1 [K04503]
CHUK (125084339): LOW QUALITY PROTEIN: inhibitor of nuclear factor kappa-B kinase subunit alpha-like [K04467; EC 2.7.11.10]
IKBKB (125094028): inhibitor of nuclear factor kappa-B kinase subunit beta [K07209; EC 2.7.11.10]
IKBKG (125091312): inhibitor of nuclear factor kappa-B kinase subunit gamma [K07210]
NFKBIA (125105211): NF-kappa-B inhibitor alpha [K04734]
NFKB1 (125093224): nuclear factor NF-kappa-B p105 subunit isoform X1 [K02580]
RELA (125078405): transcription factor p65 isoform X1 [K04735]
BCL2 (125081686): apoptosis regulator Bcl-2 isoform X1 [K02161]
MTOR (125097001): serine/threonine-protein kinase mTOR [K07203; EC 2.7.11.1]
GRB2 (125087106): growth factor receptor-bound protein 2 [K04364]
SOS1 (125109653): son of sevenless [K03099]
SOS2 (125104149): son of sevenless [K03099]
HRAS (125078621): GTPase HRas isoform X1 [K02833]
KRAS (125106241): GTPase KRas isoform X1 [K07827]
NRAS (125098043): GTPase NRas [K07828]
ARAF (125091395): serine/threonine-protein kinase A-Raf [K08845; EC 2.7.11.1]
BRAF (125080584): serine/threonine-protein kinase B-raf isoform X1 [K04365; EC 2.7.11.1]
RAF1 (125108469): RAF proto-oncogene serine/threonine-protein kinase isoform X1 [K04366; EC 2.7.11.1]
MAP2K1 (125105594): dual specificity mitogen-activated protein kinase kinase 1 isoform X1 [K04368; EC 2.7.12.2]
MAP2K2 (125086704): dual specificity mitogen-activated protein kinase kinase 2 [K04369; EC 2.7.12.2]
MAPK1 (125081690): mitogen-activated protein kinase 1 [K04371; EC 2.7.11.24]
MAPK3 (125090203): mitogen-activated protein kinase 3 [K04371; EC 2.7.11.24]
SRD5A2 (125109219): 3-oxo-5-alpha-steroid 4-dehydrogenase 2 [K12344; EC 1.3.1.22]
125092011: heat shock protein HSP 90-alpha-like [K04079]
HSP90AB1 (125101710): heat shock protein HSP 90-beta [K04079]
HSP90AA1 (125104755): heat shock protein HSP 90-alpha [K04079]
125098939: heat shock protein HSP 90-alpha-like [K04079]
HSP90B1 (125107935): endoplasmin [K09487]

## Compounds on the reference map, across all species
Androstenedione; Progesterone; Testosterone; Cortisol; Cortisone; Estradiol-17beta; Dehydroepiandrosterone; Dihydrotestosterone; Phosphatidylinositol-3,4,5-trisphosphate; Flutamide; 2-Amino-1-methyl-6-phenylimidazo[4,5-b]pyridine

## Related pathways
Steroid hormone biosynthesis; MAPK signaling pathway; Cytokine-cytokine receptor interaction; Cell cycle; p53 signaling pathway; PI3K-Akt signaling pathway; Apoptosis; Transcriptional misregulation in cancer
